16S rRNA modification in Vitreoscilla filiformis ATCC 15551

Genome GCF_002222655.1 (Betaproteobacteria); 11 of 16 orthologous groups present.

- RsmA, 16S rRNA A1518 and A1519 N6-dimethyltransferase RsmA/KsgA/DIM1 (COG0030; EC 2.1.1.182): VITFI_RS07205 (WP_089416403.1, 263 aa)
  adenosine(1518)/adenosine(1519) in 16S rRNA + 4 S-adenosyl-L-methionine = N(6)-dimethyladenosine(1518)/N(6)-dimethyladenosine(1519) in 16S rRNA + 4 S-adenosyl-L-homocysteine + 4 H(+)
- RsmB, 16S rRNA C967 or C1407 C5-methylase, RsmB/RsmF family (COG0144; EC 2.1.1.176): VITFI_RS02815 (WP_089415723.1, 459 aa), VITFI_RS12110 (WP_089417181.1, 420 aa)
  cytidine(967) in 16S rRNA + S-adenosyl-L-methionine = 5-methylcytidine(967) in 16S rRNA + S-adenosyl-L-homocysteine + H(+)
- RsmD, 16S rRNA G966 N2-methylase RsmD (COG0742; EC 2.1.1.171): VITFI_RS13375 (WP_089417384.1, 190 aa)
  guanosine(966) in 16S rRNA + S-adenosyl-L-methionine = N(2)-methylguanosine(966) in 16S rRNA + S-adenosyl-L-homocysteine + H(+)
- RsmE, 16S rRNA U1498 N3-methylase RsmE (COG1385; EC 2.1.1.193): VITFI_RS06140 (WP_089416223.1, 249 aa)
  uridine(1498) in 16S rRNA + S-adenosyl-L-methionine = N(3)-methyluridine(1498) in 16S rRNA + S-adenosyl-L-homocysteine + H(+)
- RsmG, 16S rRNA G527 N7-methylase RsmG (COG0357; EC 2.1.1.170): VITFI_RS00140 (WP_089415271.1, 225 aa)
  guanosine(527) in 16S rRNA + S-adenosyl-L-methionine = N(7)-methylguanosine(527) in 16S rRNA + S-adenosyl-L-homocysteine
- RmsH, 16S rRNA C1402 N4-methylase RsmH (COG0275; EC 2.1.1.199): VITFI_RS02585 (WP_089415682.1, 314 aa)
  cytidine(1402) in 16S rRNA + S-adenosyl-L-methionine = N(4)-methylcytidine(1402) in 16S rRNA + S-adenosyl-L-homocysteine + H(+)
- RsmI, 16S rRNA C1402 (ribose-2'-O) methylase RsmI (COG0313; EC 2.1.1.198): VITFI_RS02180 (WP_089415618.1, 265 aa), VITFI_RS03515 (WP_089415801.1, 319 aa)
  cytidine(1402) in 16S rRNA + S-adenosyl-L-methionine = 2'-O-methylcytidine(1402) in 16S rRNA + S-adenosyl-L-homocysteine + H(+)
- RimM, 16S rRNA maturation factor RimM (COG0806): VITFI_RS12595 (WP_089417258.1, 200 aa)
- RsuA, 16S rRNA U516 or 23S rRNA U2605 pseudouridylate synthase RsuA (COG1187; EC 5.4.99.19): VITFI_RS07785 (WP_089416463.1, 239 aa), VITFI_RS10765 (WP_198301746.1, 269 aa), VITFI_RS13610 (WP_089417427.1, 621 aa)
  uridine(516) in 16S rRNA = pseudouridine(516) in 16S rRNA
- YbeY, 16S rRNA maturation RNase YbeY (COG0319): VITFI_RS04245 (WP_089415932.1, 155 aa)
- RlmE, 16S rRNA U1369 methylase RlmE/FtsJ (COG0293): VITFI_RS09010 (WP_089416667.1, 226 aa)
Not found in this genome: RsmC (COG2813), IMP4 (COG2136), Nop10 (COG2260), Tsr3 (COG2042), GAR1 (COG3277)
